# GNGT1
Organism: Homo sapiens
Evidence: text mining, prediction, high-throughput screens or automatic expansion of pathway diagrams; not curated as such by hand
Identifier: P63211
Protein name: Guanine nucleotide-binding protein G(T) subunit gamma-T1

Text-mined or predicted regulation:
1. CRX (Cone-rod homeobox protein) induces transcription of GNGT1 [ExTRI; PMID 17306630]
2. Transcription factors without a cited paper, each regulates transcription of GNGT1: CTCF, E2F1, EGR1, ESR1, FOXA1, GATA2, GATA3, RUNX1, SOX2, SPI1, STAT1, TP53 [PAZAR, DoRothEA confidence D]